Transport, periplasmatic in Enterobacter lignolyticus SCF1 (part 2 of 2)
Subsystem of AGORA2 Enterobacter lignolyticus SCF1, a genome-scale metabolic model of Enterobacter lignolyticus SCF1, version 2.01. It holds 416 reactions.

209. Glycine betaine transport via ABC system, periplasmatic (GLYBabcpp)
   ATP [cytosol] + glycine betaine [periplasm] + H2O [cytosol] => ADP [cytosol] + glycine betaine [cytosol] + H+ [cytosol] + phosphate [cytosol]

210. Glycine betaine transport via proton symport, reversible, periplasmatic (GLYBt2rpp)
   glycine betaine [periplasm] + H+ [periplasm] <=> glycine betaine [cytosol] + H+ [cytosol]

211. Glycerol 3-phosphate diffusion extracellular to periplasm (GLYC3Ptex)
   Glycerol 3-phosphate [extracellular space] <=> Glycerol 3-phosphate [periplasm]

212. sn-Glycerol 3-phosphate transport via ABC system, periplasmatic (GLYC3Pabcpp), EC 3.6.3.20
   ATP [cytosol] + Glycerol 3-phosphate [periplasm] + H2O [cytosol] => ADP [cytosol] + Glycerol 3-phosphate [cytosol] + H+ [cytosol] + phosphate [cytosol]

213. glycerol-3-phosphate transport in via proton symport irreversible, periplasmatic (GLYC3Ptipp)
   Glycerol 3-phosphate [periplasm] + H+ [periplasm] => Glycerol 3-phosphate [cytosol] + H+ [cytosol]

214. Gly-Cys diffusion extracellular to periplasm (GLYCYStex)
   Gly-Cys [extracellular space] <=> Gly-Cys [periplasm]

215. Gly-Cys ABC transporter, periplasmatic (GLYCYSabcpp)
   ATP [cytosol] + Gly-Cys [periplasm] + H2O [cytosol] => ADP [cytosol] + Gly-Cys [cytosol] + H+ [cytosol] + phosphate [cytosol]

216. Glycerol diffusion extracellular to periplasm (GLYCtex)
   Glycerol [extracellular space] <=> Glycerol [periplasm]

217. Glycerol Transport via Channel, periplasmatic (GLYCtpp)
   Glycerol [cytosol] <=> Glycerol [periplasm]

218. Glycyl-L-glutamine diffusion extracellular to periplasm (GLYGLNtex)
   Glycyl-L-glutamine [extracellular space] <=> Glycyl-L-glutamine [periplasm]

219. Glycyl-L-glutamine transport via ABC system, periplasmatic (GLYGLNabcpp)
   ATP [cytosol] + Glycyl-L-glutamine [periplasm] + H2O [cytosol] => ADP [cytosol] + Glycyl-L-glutamine [cytosol] + H+ [cytosol] + phosphate [cytosol]

220. Glycyl-L-glutamate diffusion extracellular to periplasm (GLYGLUtex)
   Glycyl-L-glutamate [extracellular space] <=> Glycyl-L-glutamate [periplasm]

221. Glycyl-L-glutamate transport via ABC system, periplasmatic (GLYGLUabcpp)
   ATP [cytosol] + Glycyl-L-glutamate [periplasm] + H2O [cytosol] => ADP [cytosol] + Glycyl-L-glutamate [cytosol] + H+ [cytosol] + phosphate [cytosol]

222. Glycylleucine diffusion extracellular to periplasm (GLYLEUtex)
   Glycylleucine [extracellular space] <=> Glycylleucine [periplasm]

223. Transport of Glycylleucine by the Apical Pept1 Amino Acid Transporters, periplasmatic (GLYLEUPEPT1tcpp)
   Glycylleucine [periplasm] + H+ [periplasm] => Glycylleucine [cytosol] + H+ [cytosol]

224. Glycyl-L-methionine diffusion extracellular to periplasm (GLYMETtex)
   Glycyl-L-methionine [extracellular space] <=> Glycyl-L-methionine [periplasm]

225. Glycyl-L-methionine transport via ABC system, periplasmatic (GLYMETabcpp)
   ATP [cytosol] + Glycyl-L-methionine [periplasm] + H2O [cytosol] => ADP [cytosol] + Glycyl-L-methionine [cytosol] + H+ [cytosol] + phosphate [cytosol]

226. Glycylphenylalanine diffusion extracellular to periplasm (GLYPHEtex)
   Glycylphenylalanine [extracellular space] <=> Glycylphenylalanine [periplasm]

227. Glycyl-L-phenylalanine transport via ABC system, periplasmatic (GLYPHEabcpp)
   ATP [cytosol] + Glycylphenylalanine [periplasm] + H2O [cytosol] => ADP [cytosol] + Glycylphenylalanine [cytosol] + H+ [cytosol] + phosphate [cytosol]

228. Glycylproline diffusion extracellular to periplasm (GLYPROtex)
   Glycylproline [extracellular space] <=> Glycylproline [periplasm]

229. Glycyl-L-proline transport via ABC system, periplasmatic (GLYPROabcpp)
   ATP [cytosol] + Glycylproline [periplasm] + H2O [cytosol] => ADP [cytosol] + Glycylproline [cytosol] + H+ [cytosol] + phosphate [cytosol]

230. Glycyl-L-tyrosine diffusion extracellular to periplasm (GLYTYRtex)
   Glycyl-L-tyrosine [extracellular space] <=> Glycyl-L-tyrosine [periplasm]

231. Glycyl-L-tyrosine transport via ABC system, periplasmatic (GLYTYRabcpp)
   ATP [cytosol] + Glycyl-L-tyrosine [periplasm] + H2O [cytosol] => ADP [cytosol] + Glycyl-L-tyrosine [cytosol] + H+ [cytosol] + phosphate [cytosol]

232. Glycine diffusion extracellular to periplasm (GLYtex)
   Glycine [extracellular space] <=> Glycine [periplasm]

233. Glycine Reversible Transport via Proton Symport, periplasmatic (GLYt2rpp)
   Glycine [periplasm] + H+ [periplasm] <=> Glycine [cytosol] + H+ [cytosol]

234. Guanosine diffusion extracellular to periplasm (GSNtex)
   Guanosine [extracellular space] <=> Guanosine [periplasm]

235. Guanosine Transport in via Proton Symport Reversible, periplasmatic (GSNt2rpp)
   Guanosine [periplasm] + H+ [periplasm] <=> Guanosine [cytosol] + H+ [cytosol]

236. Water diffusion extracellular to periplasm (H2Otex)
   H2O [extracellular space] <=> H2O [periplasm]

237. H2O Transport via Diffusion, periplasmatic (H2Otpp)
   H2O [periplasm] <=> H2O [cytosol]

238. Hexadecanoate (n-C16:0) diffusion extracellular to periplasm (HDCAtex)
   Hexadecanoate (n-C16:0) [extracellular space] <=> Hexadecanoate (n-C16:0) [periplasm]

239. Hexadecanoate transport via proton symport, periplasmatic (HDCAt2pp)
   H+ [periplasm] + Hexadecanoate (n-C16:0) [periplasm] => H+ [cytosol] + Hexadecanoate (n-C16:0) [cytosol]

240. Mercury (Hg+2) ABC transporter, periplasmatic (HG2abcpp)
   ATP [cytosol] + H2O [cytosol] + Hg2+ [cytosol] => ADP [cytosol] + H+ [cytosol] + Hg2+ [periplasm] + phosphate [cytosol]

241. Hg2+ diffusion extracellular to periplasm (HG2tex)
   Hg2+ [extracellular space] <=> Hg2+ [periplasm]

242. L-histidine diffusion extracellular to periplasm (HIS_Ltex)
   L-histidine [extracellular space] <=> L-histidine [periplasm]

243. Transport of L-Histidine by Y+ Transporter, periplasmatic (HISCAT1pp)
   L-histidine [cytosol] <=> L-histidine [periplasm]

244. L-histidine transport via ABC system, periplasmatic (HISabcpp), EC 3.6.3.21
   ATP [cytosol] + H2O [cytosol] + L-histidine [periplasm] => ADP [cytosol] + H+ [cytosol] + L-histidine [cytosol] + phosphate [cytosol]

245. Hypoxanthine diffusion extracellular to periplasm (HXANtex)
   Hypoxanthine [extracellular space] <=> Hypoxanthine [periplasm]

246. Hypoxanthine transport irreversible, periplasmatic (HYXNtipp)
   Hypoxanthine [periplasm] => Hypoxanthine [cytosol]

247. proton diffusion extracellular to periplasm (Htex)
   H+ [extracellular space] <=> H+ [periplasm]

248. L-isoleucine diffusion extracellular to periplasm (ILE_Ltex)
   L-isoleucine [extracellular space] <=> L-isoleucine [periplasm]

249. L-isoleucine transport via ABC system, periplasmatic (ILEabcpp)
   ATP [cytosol] + H2O [cytosol] + L-isoleucine [periplasm] => ADP [cytosol] + H+ [cytosol] + L-isoleucine [cytosol] + phosphate [cytosol]

250. L-isoleucine reversible transport via proton symport, periplasmatic (ILEt2rpp)
   H+ [periplasm] + L-isoleucine [periplasm] <=> H+ [cytosol] + L-isoleucine [cytosol]

251. Transport of L-Isoleucine  via Sodium Symport, periplasmatic (ILEt4pp)
   L-isoleucine [periplasm] + Sodium [periplasm] => L-isoleucine [cytosol] + Sodium [cytosol]

252. Indole diffusion extracellular to periplasm (INDOLEtex)
   Indole [extracellular space] <=> Indole [periplasm]

253. Indole transport via proton symport, reversible, periplasmatic (INDOLEt2rpp)
   H+ [periplasm] + Indole [periplasm] <=> H+ [cytosol] + Indole [cytosol]

254. Inosine diffusion extracellular to periplasm (INStex)
   Inosine [extracellular space] <=> Inosine [periplasm]

255. Inosine Transport in via Proton Symport, Reversible, periplasmatic (INSt2pp)
   H+ [periplasm] + Inosine [periplasm] <=> H+ [cytosol] + Inosine [cytosol]

256. Isoniazid diffusion extracellular to periplasm (ISNZDtex)
   Isoniazid [extracellular space] <=> Isoniazid [periplasm]

257. Isoniazid permease, periplasmatic (ISNZDppp)
   Isoniazid [periplasm] <=> Isoniazid [cytosol]

258. potassium diffusion extracellular to periplasm (Ktex)
   potassium [extracellular space] <=> potassium [periplasm]

259. potassium transport via uniport reversible (facilitated diffusion), periplasmatic (Kt1rpp)
   potassium [periplasm] <=> potassium [cytosol]

260. potassium proton antiporter irreversible, periplasmatic (Kt3pp)
   H+ [periplasm] + potassium [cytosol] => H+ [cytosol] + potassium [periplasm]

261. Lactulose diffusion extracellular to periplasm (LACTLtex)
   Lactulose [extracellular space] <=> Lactulose [periplasm]

262. Lactulose transport via proton symport, periplasmatic (LACTLtpp)
   H+ [periplasm] + Lactulose [periplasm] <=> H+ [cytosol] + Lactulose [cytosol]

263. D-lactate diffusion extracellular to periplasm (LAC_Dtex)
   D-lactate [extracellular space] <=> D-lactate [periplasm]

264. D-Lactate Transport via Proton Symport, periplasmatic (D_LACt2pp)
   H+ [periplasm] + D-lactate [periplasm] <=> H+ [cytosol] + D-lactate [cytosol]

265. L-lactate diffusion extracellular to periplasm (LAC_Ltex)
   L-lactate [extracellular space] <=> L-lactate [periplasm]

266. L-Lactate Reversible Transport via Proton Symport, periplasmatic (L_LACt2rpp)
   H+ [periplasm] + L-lactate [periplasm] <=> H+ [cytosol] + L-lactate [cytosol]

267. L-leucine diffusion extracellular to periplasm (LEU_Ltex)
   L-leucine [extracellular space] <=> L-leucine [periplasm]

268. L-leucine transport via ABC system, periplasmatic (LEUabcpp)
   ATP [cytosol] + H2O [cytosol] + L-leucine [periplasm] => ADP [cytosol] + H+ [cytosol] + L-leucine [cytosol] + phosphate [cytosol]

269. L-leucine reversible transport via proton symport, periplasmatic (LEUt2rpp)
   H+ [periplasm] + L-leucine [periplasm] <=> H+ [cytosol] + L-leucine [cytosol]

270. Transport of L-Leucine via Sodium Symport, periplasmatic (LEUt4pp)
   L-leucine [periplasm] + Sodium [periplasm] => L-leucine [cytosol] + Sodium [cytosol]

271. Maltohexaose diffusion extracellular to periplasm (MALTHXtex)
   Maltohexaose [extracellular space] <=> Maltohexaose [periplasm]

272. maltohexaose transport via ABC system, periplasmatic (MALTHXabcpp)
   ATP [cytosol] + H2O [cytosol] + Maltohexaose [periplasm] => ADP [cytosol] + H+ [cytosol] + Maltohexaose [cytosol] + phosphate [cytosol]

273. maltotriose diffusion extracellular to periplasm (MALTTRtex)
   maltotriose [extracellular space] <=> maltotriose [periplasm]

274. Maltotriose transport via ABC system, periplasmatic (MALTTRabcpp), EC 3.6.3
   ATP [cytosol] + H2O [cytosol] + maltotriose [periplasm] => ADP [cytosol] + H+ [cytosol] + maltotriose [cytosol] + phosphate [cytosol]

275. Maltose diffusion extracellular to periplasm (MALTtex)
   Maltose [extracellular space] <=> Maltose [periplasm]

276. maltose transport via ABC system, periplasmatic (MALTabcpp), EC 3.6.3.19
   ATP [cytosol] + H2O [cytosol] + Maltose [periplasm] => ADP [cytosol] + H+ [cytosol] + Maltose [cytosol] + phosphate [cytosol]

277. maltose transport via PEP:Pyr PTS, periplasmatic (MALTptspp)
   Maltose [periplasm] + Phosphoenolpyruvate [cytosol] => Maltose 6-phosphate [cytosol] + Pyruvate [cytosol]

278. (S)-malate(2-) diffusion extracellular to periplasm (MAL_Ltex)
   L-malate [extracellular space] <=> L-malate [periplasm]

279. na1[c]/malate symporter, periplasmatic (MALNAtpp)
   L-malate [periplasm] + Sodium [periplasm] <=> L-malate [cytosol] + Sodium [cytosol]

280. L-malate reversible transport via proton symport, periplasmatic (MALt2rpp)
   H+ [periplasm] + L-malate [periplasm] <=> H+ [cytosol] + L-malate [cytosol]

281. Malate transport via proton symport (2 H), periplasmatic (MALt2_2pp)
   2 H+ [periplasm] + L-malate [periplasm] => 2 H+ [cytosol] + L-malate [cytosol]

282. D-Mannose 6-phosphate diffusion extracellular to periplasm (MAN6Ptex)
   D-Mannose 6-phosphate [extracellular space] <=> D-Mannose 6-phosphate [periplasm]

283. Mannose-6-phosphate transport via phosphate antiport, periplasmatic (MAN6Pt6_2pp)
   D-Mannose 6-phosphate [periplasm] + 2 phosphate [cytosol] => D-Mannose 6-phosphate [cytosol] + 2 phosphate [periplasm]

284. mannotriose (beta-1,4) diffusion extracellular to periplasm (MANTRtex)
   mannotriose (beta-1,4) [extracellular space] <=> mannotriose (beta-1,4) [periplasm]

285. mannotriose transport via ABC transporter, periplasmatic (MANTRabcpp)
   ATP [cytosol] + H2O [cytosol] + mannotriose (beta-1,4) [periplasm] => ADP [cytosol] + H+ [cytosol] + mannotriose (beta-1,4) [cytosol] + phosphate [cytosol]

286. D-Mannose diffusion extracellular to periplasm (MANtex)
   D-Mannose [extracellular space] <=> D-Mannose [periplasm]

287. D-mannose transport via PEP:Pyr PTS, periplasmatic (MANptspp)
   D-Mannose [periplasm] + Phosphoenolpyruvate [cytosol] => D-Mannose 6-phosphate [cytosol] + Pyruvate [cytosol]

288. Melibiose diffusion extracellular to periplasm (MELIBtex)
   Melibiose [extracellular space] <=> Melibiose [periplasm]

289. Melibiose transport in via symport, reversible, periplasmatic (MELIBt2rpp)
   H+ [periplasm] + Melibiose [periplasm] <=> H+ [cytosol] + Melibiose [cytosol]

290. methanol diffusion extracellular to periplasm (MEOHtex)
   methanol [extracellular space] <=> methanol [periplasm]

291. Methanol Diffusion, periplasmatic (MEOHt2pp)
   methanol [periplasm] <=> methanol [cytosol]

292. L-methionyl-L-alanine diffusion extracellular to periplasm (METALAtex)
   L-methionyl-L-alanine [extracellular space] <=> L-methionyl-L-alanine [periplasm]

293. L-methionyl-L-alanine transport via ABC system, periplasmatic (METALAabcpp)
   ATP [cytosol] + H2O [cytosol] + L-methionyl-L-alanine [periplasm] => ADP [cytosol] + H+ [cytosol] + L-methionyl-L-alanine [cytosol] + phosphate [cytosol]

294. L-methionine-R-sulfoxide diffusion extracellular to periplasm (METSOX_R_Ltex)
   L-methionine-R-sulfoxide [extracellular space] <=> L-methionine-R-sulfoxide [periplasm]

295. L-methionine R-oxide transport via ABC system, periplasmatic (METSOX2abcpp)
   ATP [cytosol] + H2O [cytosol] + L-methionine-R-sulfoxide [periplasm] => ADP [cytosol] + H+ [cytosol] + L-methionine-R-sulfoxide [cytosol] + phosphate [cytosol]

296. L-Methionine Sulfoxide diffusion extracellular to periplasm (METSOX_S_Ltex)
   L-Methionine Sulfoxide [extracellular space] <=> L-Methionine Sulfoxide [periplasm]

297. L-methionine S-oxide transport via ABC system, periplasmatic (METSOX1abcpp)
   ATP [cytosol] + H2O [cytosol] + L-Methionine Sulfoxide [periplasm] => ADP [cytosol] + H+ [cytosol] + L-Methionine Sulfoxide [cytosol] + phosphate [cytosol]

298. D-Methionine diffusion extracellular to periplasm (MET_Dtex)
   D-Methionine [extracellular space] <=> D-Methionine [periplasm]

299. D-methionine transport via ABC system, periplasmatic (METDabcpp)
   ATP [cytosol] + H2O [cytosol] + D-Methionine [periplasm] => ADP [cytosol] + H+ [cytosol] + D-Methionine [cytosol] + phosphate [cytosol]

300. L-methionine diffusion extracellular to periplasm (MET_Ltex)
   L-methionine [extracellular space] <=> L-methionine [periplasm]

301. L-methionine transport via ABC system, periplasmatic (METabcpp)
   ATP [cytosol] + H2O [cytosol] + L-methionine [periplasm] => ADP [cytosol] + H+ [cytosol] + L-methionine [cytosol] + phosphate [cytosol]

302. magnesium diffusion extracellular to periplasm (MG2tex)
   magnesium [extracellular space] <=> magnesium [periplasm]

303. magnesium transport via ABC system, periplasmatic (MG2abcpp)
   ATP [cytosol] + H2O [cytosol] + magnesium [periplasm] => ADP [cytosol] + H+ [cytosol] + magnesium [cytosol] + phosphate [cytosol]

304. magnesium transport in/out via permease (no H+), periplasmatic (MGt5pp)
   magnesium [cytosol] <=> magnesium [periplasm]

305. Menaquinone Secretion/ Uptake (Menaquinone 8), periplasmatic (MK8tpp)
   Menaquinone 8 [cytosol] <=> Menaquinone 8 [periplasm]

306. Menaquinone 8 diffusion extracellular to periplasm (MQN8tex)
   Menaquinone 8 [extracellular space] <=> Menaquinone 8 [periplasm]

307. Mn2+ diffusion extracellular to periplasm (MN2tex)
   Mn2+ [extracellular space] <=> Mn2+ [periplasm]

308. manganese transport via ABC system, periplasmatic (MNabcpp)
   ATP [cytosol] + H2O [cytosol] + Mn2+ [periplasm] => ADP [cytosol] + H+ [cytosol] + Mn2+ [cytosol] + phosphate [cytosol]

309. manganese transport in via proton symport, periplasmatic (MNt2pp)
   H+ [periplasm] + Mn2+ [periplasm] => H+ [cytosol] + Mn2+ [cytosol]

310. D-Mannitol diffusion extracellular to periplasm (MNLtex)
   D-Mannitol [extracellular space] <=> D-Mannitol [periplasm]

311. mannitol transport via PEP:Pyr PTS, periplasmatic (MNLptspp)
   D-Mannitol [periplasm] + Phosphoenolpyruvate [cytosol] => D-Mannitol 1-phosphate [cytosol] + Pyruvate [cytosol]

312. Sodium diffusion extracellular to periplasm (NA1tex)
   Sodium [extracellular space] <=> Sodium [periplasm]

313. sodium transport out via proton antiport, periplasmatic (NAt3pp)
   H+ [periplasm] + Sodium [cytosol] => H+ [cytosol] + Sodium [periplasm]

314. Nitrosochloramphenicol diffusion extracellular to periplasm (NCHLPHNCLtex)
   Nitrosochloramphenicol [extracellular space] <=> Nitrosochloramphenicol [periplasm]

315. Transport of Ammonium ion, periplasmatic (NH4tbpp)
   Ammonium [periplasm] <=> Ammonium [cytosol]

316. Ammonium diffusion extracellular to periplasm (NH4tex)
   Ammonium [extracellular space] <=> Ammonium [periplasm]

317. nickel diffusion extracellular to periplasm (NI2tex)
   nickel [extracellular space] <=> nickel [periplasm]

318. nickel transport via ABC system, periplasmatic (NIabcpp)
   ATP [cytosol] + H2O [cytosol] + nickel [periplasm] => ADP [cytosol] + H+ [cytosol] + nickel [cytosol] + phosphate [cytosol]

319. NMN diffusion extracellular to periplasm (NMNtex)
   NMN [extracellular space] <=> NMN [periplasm]

320. NMN permease, periplasmatic (NMNPpp)
   NMN [periplasm] => NMN [cytosol]

321. Nitrite diffusion extracellular to periplasm (NO2tex)
   Nitrite [extracellular space] <=> Nitrite [periplasm]

322. Nitrate diffusion extracellular to periplasm (NO3tex)
   Nitrate [extracellular space] <=> Nitrate [periplasm]

323. nitrate transport in via nitrite antiport, periplasmatic (NO3t7pp)
   Nitrite [cytosol] + Nitrate [periplasm] => Nitrite [periplasm] + Nitrate [cytosol]

324. Nitrazepam, Benzalin, Neozepam diffusion extracellular to periplasm (NZPtex)
   Nitrazepam, Benzalin, Neozepam [extracellular space] <=> Nitrazepam, Benzalin, Neozepam [periplasm]

325. O2 transport in via diffusion, periplasmatic (O2t5ipp)
   O2 [periplasm] => O2 [cytosol]

326. O2 diffusion extracellular to periplasm (O2tex)
   O2 [extracellular space] <=> O2 [periplasm]

327. octadecanoate (n-C18:0) diffusion extracellular to periplasm (OCDCAtex)
   octadecanoate (n-C18:0) [extracellular space] <=> octadecanoate (n-C18:0) [periplasm]

328. Octadecanoate transport via proton symport, periplasmatic (OCDCAt2pp)
   H+ [periplasm] + octadecanoate (n-C18:0) [periplasm] => H+ [cytosol] + octadecanoate (n-C18:0) [cytosol]

329. Oxalate secretion by diffusion, periplasmatic (OXAtepp)
   oxalate(2-) [cytosol] => oxalate(2-) [periplasm]

330. oxalate(2-) diffusion extracellular to periplasm (OXAtex)
   oxalate(2-) [extracellular space] <=> oxalate(2-) [periplasm]

331. Lead diffusion extracellular to periplasm (PBtex)
   Lead [extracellular space] <=> Lead [periplasm]

332. Lead (Pb+2) ABC transporter, periplasmatic (PBtpp)
   ATP [cytosol] + H2O [cytosol] + Lead [cytosol] => ADP [cytosol] + H+ [cytosol] + Lead [periplasm] + phosphate [cytosol]

333. p-Cresol diffusion extracellular to periplasm (PCRESOLtex)
   p-Cresol [extracellular space] <=> p-Cresol [periplasm]

334. p-cresol transport via proton symport, periplasmatic (PCRESOLt2rpp)
   H+ [periplasm] + p-Cresol [periplasm] <=> H+ [cytosol] + p-Cresol [cytosol]

335. Protoheme diffusion extracellular to periplasm (PHEMEtex)
   Protoheme [extracellular space] <=> Protoheme [periplasm]

336. Heme transport via ABC system, periplasmatic (HEMEtipp)
   ATP [cytosol] + H2O [cytosol] + Protoheme [periplasm] => ADP [cytosol] + H+ [cytosol] + Protoheme [cytosol] + phosphate [cytosol]

337. L-phenylalanine diffusion extracellular to periplasm (PHE_Ltex)
   L-phenylalanine [extracellular space] <=> L-phenylalanine [periplasm]

338. L-phenylalanine transport via proton symport, periplasmatic (PHEt2pp)
   H+ [periplasm] + L-phenylalanine [periplasm] => H+ [cytosol] + L-phenylalanine [cytosol]

339. Transport of L-Phenylalanine  via Diffusion, periplasmatic (PHEtecpp)
   L-phenylalanine [periplasm] <=> L-phenylalanine [cytosol]

340. Pimelate diffusion extracellular to periplasm (PIMEtex)
   Pimelate [extracellular space] <=> Pimelate [periplasm]

341. pimelate transport via diffusion, reversible, periplasmatic (PIMEtrpp)
   Pimelate [periplasm] <=> Pimelate [cytosol]

342. phosphate transport via ABC system, periplasmatic (PIabcpp)
   ATP [cytosol] + H2O [cytosol] + phosphate [periplasm] => ADP [cytosol] + H+ [cytosol] + 2 phosphate [cytosol]

343. PIt6b irreversible, periplasmatic (PIt6bipp)
   H+ [periplasm] + phosphate [periplasm] => H+ [cytosol] + phosphate [cytosol]

344. PIt7ir, periplasmatic (PIt7irpp)
   3 Sodium [periplasm] + phosphate [periplasm] => 3 Sodium [cytosol] + phosphate [cytosol]

345. hydrogenphosphate diffusion extracellular to periplasm (PItex)
   phosphate [extracellular space] <=> phosphate [periplasm]

346. (R)-Pantothenate diffusion extracellular to periplasm (PNTO_Rtex)
   (R)-Pantothenate [extracellular space] <=> (R)-Pantothenate [periplasm]

347. Pantothenate sodium symporter, periplasmatic (PNTOt4pp)
   Sodium [periplasm] + (R)-Pantothenate [periplasm] => Sodium [cytosol] + (R)-Pantothenate [cytosol]

348. Diphosphate export via proton symport, periplasmatic (PPIt2epp)
   H+ [cytosol] + Diphosphate [cytosol] => H+ [periplasm] + Diphosphate [periplasm]

349. Diphosphate diffusion extracellular to periplasm (PPItex)
   Diphosphate [extracellular space] <=> Diphosphate [periplasm]

350. Phenylpropanoate diffusion extracellular to periplasm (PPPNtex)
   Phenylpropanoate [extracellular space] <=> Phenylpropanoate [periplasm]

351. 3-phenylpropionate transport via proton symport, reversible, periplasmatic (PPPNt2rpp)
   H+ [periplasm] + Phenylpropanoate [periplasm] <=> H+ [cytosol] + Phenylpropanoate [cytosol]

352. L-proline diffusion extracellular to periplasm (PRO_Ltex)
   L-proline [extracellular space] <=> L-proline [periplasm]

353. Transport of Proline via Pat4, periplasmatic (PROPAT4tepp)
   L-proline [periplasm] <=> L-proline [cytosol]

354. L-proline transport via ABC system, periplasmatic (PROabcpp)
   ATP [cytosol] + H2O [cytosol] + L-proline [periplasm] => ADP [cytosol] + H+ [cytosol] + phosphate [cytosol] + L-proline [cytosol]

355. L proline transport in via proton symport, periplasmatic (PROt2pp)
   H+ [periplasm] + L-proline [periplasm] => H+ [cytosol] + L-proline [cytosol]

356. Na+/Proline-L Symporter, periplasmatic (PROt4pp)
   Sodium [periplasm] + L-proline [periplasm] => Sodium [cytosol] + L-proline [cytosol]

357. Putrescine diffusion extracellular to periplasm (PTRCtex)
   Putrescine [extracellular space] <=> Putrescine [periplasm]

358. Putrescine-ABC transport, periplasmatic (PTRCabcpp), EC 3.6.3.31
   ATP [cytosol] + H2O [cytosol] + Putrescine [periplasm] => ADP [cytosol] + H+ [cytosol] + phosphate [cytosol] + Putrescine [cytosol]

359. putrescine transport in via proton symport, periplasmatic (PTRCt2pp)
   H+ [periplasm] + Putrescine [periplasm] => H+ [cytosol] + Putrescine [cytosol]

360. D-ribose diffusion extracellular to periplasm (RIB_Dtex)
   D-ribose [extracellular space] <=> D-ribose [periplasm]

361. D-ribose transport via ABC system, periplasmatic (RIBabcpp), EC 3.6.3.17
   ATP [cytosol] + H2O [cytosol] + D-ribose [periplasm] => ADP [cytosol] + H+ [cytosol] + phosphate [cytosol] + D-ribose [cytosol]

362. D-ribose transport out via ABC system, periplasmatic (RIBABCtepp)
   ATP [cytosol] + H2O [cytosol] + D-ribose [cytosol] => ADP [cytosol] + H+ [cytosol] + phosphate [cytosol] + D-ribose [periplasm]

363. L-Rhamnose diffusion extracellular to periplasm (RMNtex)
   L-Rhamnose [extracellular space] <=> L-Rhamnose [periplasm]

364. L-rhamnose transport via proton symport, periplasmatic (RMNt2pp)
   H+ [periplasm] + L-Rhamnose [periplasm] <=> H+ [cytosol] + L-Rhamnose [cytosol]

365. Salicin diffusion extracellular to periplasm (SALCNtex)
   Salicin [extracellular space] <=> Salicin [periplasm]

366. salicin transport via PEP:Pyr PTS, periplasmatic (SALCptspp)
   Phosphoenolpyruvate [cytosol] + Salicin [periplasm] => Pyruvate [cytosol] + Salicin 6-phosphate [cytosol]

367. D-glucitol diffusion extracellular to periplasm (SBT_Dtex)
   D-glucitol [extracellular space] <=> D-glucitol [periplasm]

368. D sorbitol transport via PEPPyr PTS, periplasmatic (SBTptspp)
   Phosphoenolpyruvate [cytosol] + D-glucitol [periplasm] => Pyruvate [cytosol] + D-Sorbitol 6-phosphate [cytosol]

369. D-serine diffusion extracellular to periplasm (SER_Dtex)
   D-serine [extracellular space] <=> D-serine [periplasm]

370. d_Serine transport via proton symport, periplasmatic (DSERt2rpp)
   H+ [periplasm] + D-serine [periplasm] <=> H+ [cytosol] + D-serine [cytosol]

371. L-serine diffusion extracellular to periplasm (SER_Ltex)
   L-serine [extracellular space] <=> L-serine [periplasm]

372. Major Facilitator (Mfs) Tcdb:2.A.18.8.1, periplasmatic (r2471pp)
   H+ [periplasm] + L-serine [periplasm] => H+ [cytosol] + L-serine [cytosol]

373. Major Facilitator (Mfs) Tcdb:2.A.1.44.1, periplasmatic (r2526pp)
   L-serine [periplasm] <=> L-serine [cytosol]

374. Siroheme diffusion extracellular to periplasm (SHEMEtex)
   Siroheme [extracellular space] <=> Siroheme [periplasm]

375. Siroheme transport via ABC system, periplasmatic (SHEMEabcpp)
   ATP [cytosol] + H2O [cytosol] + Siroheme [periplasm] => ADP [cytosol] + H+ [cytosol] + phosphate [cytosol] + Siroheme [cytosol]

376. sulfate diffusion extracellular to periplasm (SO4tex)
   sulfate [extracellular space] <=> sulfate [periplasm]

377. sulfate transport in via proton symport, periplasmatic (SO4t2pp)
   H+ [periplasm] + sulfate [periplasm] <=> H+ [cytosol] + sulfate [cytosol]

378. sulfate transport via ABC system, periplasmatic (SULabcpp), EC 3.6.3.25
   ATP [cytosol] + H2O [cytosol] + sulfate [periplasm] => ADP [cytosol] + H+ [cytosol] + phosphate [cytosol] + sulfate [cytosol]

379. Spermidine diffusion extracellular to periplasm (SPMDtex)
   Spermidine [extracellular space] <=> Spermidine [periplasm]

380. spermidine transport via ABC system, periplasmatic (SPMDabcpp), EC 3.6.3.31
   ATP [cytosol] + H2O [cytosol] + Spermidine [periplasm] => ADP [cytosol] + H+ [cytosol] + phosphate [cytosol] + Spermidine [cytosol]

381. Sucrose diffusion extracellular to periplasm (SUCRtex)
   Sucrose [extracellular space] <=> Sucrose [periplasm]

382. sucrose transport via PEP:Pyr PTS, periplasmatic (SUCptspp)
   Phosphoenolpyruvate [cytosol] + Sucrose [periplasm] => Pyruvate [cytosol] + Sucrose 6-phosphate [cytosol]

383. Taurine diffusion extracellular to periplasm (TAURtex)
   Taurine [extracellular space] <=> Taurine [periplasm]

384. taurine transport via ABC system, periplasmatic (TAURabcpp), EC 3.6.3.36
   ATP [cytosol] + H2O [cytosol] + Taurine [periplasm] => ADP [cytosol] + H+ [cytosol] + phosphate [cytosol] + Taurine [cytosol]

385. Thiamin diffusion extracellular to periplasm (THMtex)
   Thiamin [extracellular space] <=> Thiamin [periplasm]

386. thiamine transport via ABC system, periplasmatic (THMabcpp)
   ATP [cytosol] + H2O [cytosol] + Thiamin [periplasm] => ADP [cytosol] + H+ [cytosol] + phosphate [cytosol] + Thiamin [cytosol]

387. Thiamine Transport in via Proton Antiport, periplasmatic (THMt3pp)
   H+ [cytosol] + Thiamin [periplasm] <=> H+ [periplasm] + Thiamin [cytosol]

388. L-threonine diffusion extracellular to periplasm (THR_Ltex)
   L-threonine [extracellular space] <=> L-threonine [periplasm]

389. L-threonine reversible transport via proton symport, periplasmatic (THRt2rpp)
   H+ [periplasm] + L-threonine [periplasm] <=> H+ [cytosol] + L-threonine [cytosol]

390. Thymidine diffusion extracellular to periplasm (THYMDtex)
   Thymidine [extracellular space] <=> Thymidine [periplasm]

391. Thymidine Transport in via Proton Symport Reversible, periplasmatic (THMDt2rpp)
   H+ [periplasm] + Thymidine [periplasm] <=> H+ [cytosol] + Thymidine [cytosol]

392. Trehalose diffusion extracellular to periplasm (TREtex)
   Trehalose [extracellular space] <=> Trehalose [periplasm]

393. trehalose transport via PEP:Pyr PTS, periplasmatic (TREptspp), EC 2.7.1.69
   Phosphoenolpyruvate [cytosol] + Trehalose [periplasm] => Pyruvate [cytosol] + alpha,alpha-Trehalose 6-phosphate [cytosol]

394. L-tryptophan diffusion extracellular to periplasm (TRP_Ltex)
   L-tryptophan [extracellular space] <=> L-tryptophan [periplasm]

395. L-tryptophan reversible transport via proton symport, periplasmatic (TRPt2rpp)
   H+ [periplasm] + L-tryptophan [periplasm] <=> H+ [cytosol] + L-tryptophan [cytosol]

396. thiosulfate(2-) diffusion extracellular to periplasm (TSULtex)
   thiosulfate(2-) [extracellular space] <=> thiosulfate(2-) [periplasm]

397. thiosulfate transport via ABC system, periplasmatic (TSULabcpp), EC 3.6.3.25
   ATP [cytosol] + H2O [cytosol] + thiosulfate(2-) [periplasm] => ADP [cytosol] + H+ [cytosol] + phosphate [cytosol] + thiosulfate(2-) [cytosol]

398. tetradecanoate (n-C14:0) diffusion extracellular to periplasm (TTDCAtex)
   tetradecanoate (n-C14:0) [extracellular space] <=> tetradecanoate (n-C14:0) [periplasm]

399. Tetradecanoate transport via proton symport, periplasmatic (TTDCAt2pp)
   H+ [periplasm] + tetradecanoate (n-C14:0) [periplasm] => H+ [cytosol] + tetradecanoate (n-C14:0) [cytosol]

400. L-tyrosine diffusion extracellular to periplasm (TYR_Ltex)
   L-tyrosine [extracellular space] <=> L-tyrosine [periplasm]

401. L-tyrosine reversible transport via proton symport, periplasmatic (TYRt2rpp)
   H+ [periplasm] + L-tyrosine [periplasm] <=> H+ [cytosol] + L-tyrosine [cytosol]

402. uracil diffusion extracellular to periplasm (URAtex)
   uracil [extracellular space] <=> uracil [periplasm]

403. uracil transport in via proton symport, periplasmatic (URAt2pp)
   H+ [periplasm] + uracil [periplasm] => H+ [cytosol] + uracil [cytosol]

404. Uridine diffusion extracellular to periplasm (URItex)
   Uridine [extracellular space] <=> Uridine [periplasm]

405. Uridine Transport in via Proton Symport Reversible, periplasmatic (URIt2rpp)
   H+ [periplasm] + Uridine [periplasm] <=> H+ [cytosol] + Uridine [cytosol]

406. L-valine diffusion extracellular to periplasm (VAL_Ltex)
   L-valine [extracellular space] <=> L-valine [periplasm]

407. L-valine transport via ABC system, periplasmatic (VALabcpp)
   ATP [cytosol] + H2O [cytosol] + L-valine [periplasm] => ADP [cytosol] + H+ [cytosol] + phosphate [cytosol] + L-valine [cytosol]

408. L-valine reversible transport via proton symport, periplasmatic (VALt2rpp)
   H+ [periplasm] + L-valine [periplasm] <=> H+ [cytosol] + L-valine [cytosol]

409. L-Valine Transport in via Sodium Symport, periplasmatic (VALt4pp)
   Sodium [periplasm] + L-valine [periplasm] => Sodium [cytosol] + L-valine [cytosol]

410. Xanthine diffusion extracellular to periplasm (XANtex)
   Xanthine [extracellular space] <=> Xanthine [periplasm]

411. xanthine transport in via proton symport, periplasmatic (XANt2pp)
   H+ [periplasm] + Xanthine [periplasm] => H+ [cytosol] + Xanthine [cytosol]

412. aldehydo-D-xylose diffusion extracellular to periplasm (XYL_Dtex)
   aldehydo-D-xylose [extracellular space] <=> aldehydo-D-xylose [periplasm]

413. D-xylose transport via ABC system, periplasmatic (XYLabcpp)
   ATP [cytosol] + H2O [cytosol] + aldehydo-D-xylose [periplasm] => ADP [cytosol] + H+ [cytosol] + phosphate [cytosol] + aldehydo-D-xylose [cytosol]

414. D-Xylose Reversible Transport, periplasmatic (XYLtpp)
   aldehydo-D-xylose [periplasm] <=> aldehydo-D-xylose [cytosol]

415. Zinc diffusion extracellular to periplasm (ZN2tex)
   Zinc [extracellular space] <=> Zinc [periplasm]

416. zinc transport via ABC system, periplasmatic (ZNabcpp), EC 3.6.3.5
   ATP [cytosol] + H2O [cytosol] + Zinc [periplasm] => ADP [cytosol] + H+ [cytosol] + phosphate [cytosol] + Zinc [cytosol]